Organism: Siphonobacter curvatus. Proteins placed by automatic annotation (unreviewed entries).

Sub-pathway: L-tryptophan from chorismate
Step 2 of 5: anthranilate phosphoribosyltransferase (EC 2.4.2.18). Genes: trpD (C5O19_23625, A0A2S7IFB6)
  N-(5-phospho-beta-D-ribosyl)anthranilate + diphosphate = 5-phospho-alpha-D-ribose 1-diphosphate + anthranilate [RHEA:11768]
Step 3 of 5: phosphoribosylanthranilate isomerase (EC 5.3.1.24). Genes: trpF (C5O19_22910, A0A2S7IFM9)
  N-(5-phospho-beta-D-ribosyl)anthranilate = 1-(2-carboxyphenylamino)-1-deoxy-D-ribulose 5-phosphate [RHEA:21540]
Step 4 of 5: indole-3-glycerol-phosphate synthase (EC 4.1.1.48). Genes: trpC (C5O19_22915, A0A2S7IFE0)
  1-(2-carboxyphenylamino)-1-deoxy-D-ribulose 5-phosphate + H(+) = (1S,2R)-1-C-(indol-3-yl)glycerol 3-phosphate + CO2 + H2O [RHEA:23476]
Step 5 of 5: tryptophan synthase (EC 4.2.1.20). Genes: trpA (C5O19_22840, A0A2S7IFZ1), trpB (C5O19_22845, A0A2S7IG43)
  (1S,2R)-1-C-(indol-3-yl)glycerol 3-phosphate + L-serine = D-glyceraldehyde 3-phosphate + L-tryptophan + H2O [RHEA:10532]

Pathway: L-tryptophan biosynthesis (amino-acid biosynthesis) in Siphonobacter curvatus.
